A KEGG organism pathway
Organism: Shigella dysenteriae 1617 (serotype 1) (Prokaryotes > Bacteria > Enterobacteria > Shigella)
Derived from the reference map by orthology, which does not show that the pathway is active here.

[Reactions]
3-Chloro-2-methyldienelactone => 3-Chloro-2-methylmaleylacetate. 3-Chloro-2-methyldienelactone + H2O <=> 3-Chloro-2-methylmaleylacetate (R09220, EC 3.1.1.45). Catalysed by carboxymethylenebutenolidase: Asd1617_04111, Asd1617_05136.
2-Chloro-5-methyl-cis-dienelactone => 2-Chloro-5-methylmaleylacetate. 2-Chloro-5-methyl-cis-dienelactone + H2O <=> 2-Chloro-5-methylmaleylacetate (R09222, EC 3.1.1.45). Catalysed by carboxymethylenebutenolidase: Asd1617_04111, Asd1617_05136.

Name of this pathway: Toluene degradation - Shigella dysenteriae 1617 (serotype 1)
KEGG pathway sdz00623
Class: Metabolism > Xenobiotics biodegradation and metabolism
